Protein lipoylation via exogenous pathway in Rhizophagus clarus

Class: Protein modification. Proteins placed by automatic annotation (unreviewed entries).

Sub-pathway: protein N(6)-(lipoyl)lysine from lipoate
Step 1 of 2: lipoate--protein ligase (EC 6.3.1.20). Genes: RclHR1_03980009 (A0A2Z6RI41)
  L-lysyl-[lipoyl-carrier protein] + (R)-lipoate + ATP = N(6)-[(R)-lipoyl]-L-lysyl-[lipoyl-carrier protein] + AMP + diphosphate + H(+) [RHEA:49288]

Not placed at a step:
Other members. Genes: RclHR1_03980010 (A0A2Z6RFD1)
